Purine metabolism in bacterium OL-1 (metagenomic species pangenome msp_0662)
Subsystem of Gut microbiome atlas model msp_0662, a genome-scale metabolic model of bacterium OL-1 (metagenomic species pangenome msp_0662). It holds 63 reactions.
The model file names no subsystems; reactions are grouped by the subsystem or pathway that their identifiers have in BiGG, VMH, KEGG or MetaCyc, so a group may be only a fragment of its pathway.

1. ATP phosphohydrolase (protein-secreting), EC 3.6.1.3, 3.6.1.5, 3.6.1.8, 3.6.1.15, 3.6.3.1, 3.6.3.2, 3.6.3.3, 3.6.3.4, 3.6.3.5, 3.6.3.6, 3.6.3.7, 3.6.3.8, 3.6.3.9, 3.6.3.10, 3.6.3.11, 3.6.3.12, 3.6.3.14, 3.6.3.15, 3.6.3.16, 3.6.3.17, 3.6.3.18, 3.6.3.19, 3.6.3.20, 3.6.3.21, 3.6.3.22, 3.6.3.23, 3.6.3.24, 3.6.3.25, 3.6.3.26, 3.6.3.27, 3.6.3.28, 3.6.3.29, 3.6.3.30, 3.6.3.31, 3.6.3.32, 3.6.3.33, 3.6.3.34, 3.6.3.35, 3.6.3.36, 3.6.3.37, 3.6.3.38, 3.6.3.39, 3.6.3.40, 3.6.3.41, 3.6.3.42, 3.6.3.43, 3.6.3.44, 3.6.3.46, 3.6.3.47, 3.6.3.48, 3.6.3.49, 3.6.3.50, 3.6.3.51, 3.6.3.52, 3.6.3.53, 3.6.4.1, 3.6.4.2, 3.6.4.3, 3.6.4.4, 3.6.4.5, 3.6.4.6, 3.6.4.7, 3.6.4.8, 3.6.4.9, 3.6.4.10, 3.6.4.11, 3.6.1.-
   H2O + ATP → ADP + Phosphate + H+  (cytosol)

2. ATP pyrophosphate-lyase (cyclizing), EC 4.6.1.1
   ATP → PPi + cAMP  (cytosol)

3. ATP:AMP phosphotransferase, EC 2.7.4.3
   ATP + AMP ⇌ 2 ADP  (cytosol)

4. ATP:carbamate phosphotransferase, EC 2.7.2.2
   ATP + CO2 + NH3 ⇌ ADP + H+ + Carbamoylphosphate  (cytosol)

5. AMP phosphoribohydrolase, EC 3.2.2.4
   H2O + AMP ⇌ ribose-5-phosphate + Adenine  (cytosol)

6. AMP:pyrophosphate phosphoribosyltransferase, EC 2.4.2.7, 2.4.2.8
   PRPP + Adenine → PPi + AMP  (cytosol)

7. Adenine aminohydrolase, EC 3.5.4.2
   H2O + H+ + Adenine → NH3 + HYXN  (cytosol)

8. IMP:pyrophosphate phosphoribosyltransferase, EC 2.4.2.8
   PRPP + HYXN → PPi + IMP  (cytosol)

9. Inosine 5'-monophosphate phosphohydrolase, EC 3.1.3.5, 3.1.3.5
   H2O + IMP → Phosphate + H+ + Inosine  (cytosol)

10. inosine:orthophosphate ribosyltransferase, EC 2.4.2.1, 2.4.2.15
   Phosphate + H+ + Inosine ⇌ HYXN + Ribose 1-phosphate  (cytosol)

11. Xanthine:NAD+ oxidoreductase, EC 1.17.1.4, 1.1.1.204
   H2O + NAD + HYXN ⇌ NADH + H+ + XAN  (cytosol)

12. xanthine:NAD+ oxidoreductase, EC 1.17.1.4, 1.1.1.204
   H2O + NAD + XAN → NADH + H+ + Urate  (cytosol)

13. XMP:pyrophosphate phosphoribosyltransferase, EC 2.4.2.22, 2.4.2.8
   PRPP + XAN → PPi + XMP  (cytosol)

14. IMP:NAD+ oxidoreductase, EC 1.1.1.205
   H2O + NAD + IMP ⇌ NADH + H+ + XMP  (cytosol)

15. Xanthosine-5'-phosphate:ammonia ligase (AMP-forming), EC 6.3.4.1, 6.3.5.2
   ATP + NH3 + XMP ⇌ PPi + AMP + H+ + GMP  (cytosol)

16. ATP:(d)GMP phosphotransferase, EC 2.7.4.8
   ATP + GMP ⇌ ADP + GDP  (cytosol)

17. NADH:guanosine-5'-phosphate oxidoreductase(deaminating), EC 1.6.6.8, 1.7.1.7
   NADPH + 2 H+ + GMP → NADP + NH3 + IMP  (cytosol)

18. IMP 1,2-hydrolase (decyclizing), EC 3.5.4.10
   H2O + IMP ⇌ FAICAR  (cytosol)

19. IMP:L-aspartate ligase (GDP-forming), EC 6.3.4.4
   GTP + L-Aspartate + IMP ⇌ Phosphate + GDP + 2 H+ + Adenylosuccinate  (cytosol)

20. N6-(1,2-Dicarboxyethyl)AMP AMP-lyase, EC 4.3.2.2
   Adenylosuccinate ⇌ AMP + Fumarate  (cytosol)

21. 1-(5'-Phosphoribosyl)-5-amino-4-(N-succinocarboxamide)-imidazole, EC 4.3.2.2
   SAICAR ⇌ Fumarate + AICAR  (cytosol)

22. 10-Formyltetrahydrofolate:5'-phosphoribosyl-5-amino-4-, EC 2.1.2.3
   10-Formyltetrahydrofolate + AICAR → Tetrahydrofolate + FAICAR  (cytosol)

23. Guanosine 5'-monophosphate phosphohydrolase, EC 3.1.3.5, 3.1.3.5
   H2O + GMP → Phosphate + H+ + Guanosine  (cytosol)

24. guanosine:orthophosphate ribosyltransferase, EC 2.4.2.1, 2.4.2.15
   Phosphate + H+ + Guanosine ⇌ Guanine + Ribose 1-phosphate  (cytosol)

25. GMP:pyrophosphate phosphoribosyltransferase, EC 2.4.2.7, 2.4.2.8, 2.4.2.22
   PRPP + Guanine → PPi + GMP  (cytosol)

26. Guanine aminohydrolase, EC 3.5.4.3
   H2O + H+ + Guanine → NH3 + XAN  (cytosol)

27. Xanthosine:orthophosphate ribosyltransferase, EC 2.4.2.1
   Phosphate + H+ + Xanthosine ⇌ XAN + Ribose 1-phosphate  (cytosol)

28. Adenosine:orthophosphate ribosyltransferase, EC 2.4.2.1
   Phosphate + H+ + Adenosine ⇌ Adenine + Ribose 1-phosphate  (cytosol)

29. Deoxyadenosine:orthophosphate ribosyltransferase, EC 2.4.2.1, 2.4.2.4
   Phosphate + H+ + Deoxyadenosine ⇌ Adenine + deoxyribose-1-phosphate  (cytosol)

30. Deoxyguanosine:orthophosphate ribosyltransferase, EC 2.4.2.1, 2.4.2.4
   Phosphate + H+ + Deoxyguanosine ⇌ Guanine + deoxyribose-1-phosphate  (cytosol)

31. Deoxyinosine:orthophosphate ribosyltransferase, EC 2.4.2.1, 2.4.2.4
   Phosphate + H+ + Deoxyinosine ⇌ HYXN + deoxyribose-1-phosphate  (cytosol)

32. Xanthosine-5'-phosphate:L-glutamine amido-ligase (AMP-forming), EC 6.3.5.2
   H2O + ATP + L-Glutamine + XMP → PPi + AMP + L-Glutamate + H+ + GMP  (cytosol)

33. Xanthosine 5'-phosphate phosphohydrolase, EC 3.1.3.5, 3.1.3.5
   H2O + XMP → Phosphate + H+ + Xanthosine  (cytosol)

34. Adenosine 5'-monophosphate phosphohydrolase, EC 3.1.3.5, 3.1.3.5
   H2O + AMP → Phosphate + H+ + Adenosine  (cytosol)

35. Guanosine 5'-triphosphate pyrophosphohydrolase, EC 3.6.1.8, 3.6.1.19
   H2O + GTP → PPi + GMP  (cytosol)

36. ATP:GTP 3'-pyrophosphotransferase, EC 2.7.6.5
   ATP + GTP → AMP + Guanosine 5'-triphosphate,3'-diphosphate  (cytosol)

37. Guanosine 3'-diphosphate 5'-triphosphate 5'-phosphohydrolase, EC 3.6.1.11, 3.6.1.40
   H2O + Guanosine 5'-triphosphate,3'-diphosphate → Phosphate + H+ + Guanosine 3',5'-bis(diphosphate)  (cytosol)

38. Guanosine-3',5'-bis(diphosphate) 3'-pyrophosphohydrolase, EC 3.1.7.2
   H2O + Guanosine 3',5'-bis(diphosphate) → PPi + GDP  (cytosol)

39. GTP:pyruvate O2-phosphotransferase, EC 2.7.1.40
   GDP + Phosphoenolpyruvate → Pyruvate + GTP  (cytosol)

40. GTP pyrophosphate-lyase (cyclizing), EC 4.6.1.1, 4.6.1.2
   GTP → PPi + cGMP  (cytosol)

41. Inosine 5'-triphosphate pyrophosphohydrolase, EC 3.6.1.8, 3.6.1.19
   H2O + ITP → PPi + IMP  (cytosol)

42. ADPribose ribophosphohydrolase, EC 3.6.1.13
   H2O + ADPribose → AMP + ribose-5-phosphate  (cytosol)

43. 5-Phosphoribosylamine:pyrophosphate phosphoribosyltransferase, EC 2.4.2.14
   H2O + L-Glutamine + PRPP → PPi + L-Glutamate + 5-Phosphoribosylamine  (cytosol)

44. 5-Phospho-D-ribosylamine:glycine ligase (ADP-forming), EC 6.3.4.13
   ATP + Glycine + 5-Phosphoribosylamine → ADP + Phosphate + H+ + GAR  (cytosol)

45. 10-Formyltetrahydrofolate:5'-phosphoribosylglycinamide, EC 2.1.2.2
   10-Formyltetrahydrofolate + GAR → H+ + Tetrahydrofolate + N-Formyl-GAR  (cytosol)

46. 5'-Phosphoribosylformylglycinamide:L-glutamine amido-ligase, EC 6.3.5.3
   H2O + ATP + L-Glutamine + N-Formyl-GAR → ADP + Phosphate + L-Glutamate + H+ + 5'-Phosphoribosylformylglycinamidine  (cytosol)

47. 2-(Formamido)-N1-(5-phosphoribosyl)acetamidine cyclo-ligase, EC 6.3.3.1
   ATP + 5'-Phosphoribosylformylglycinamidine ⇌ ADP + Phosphate + H+ + AIR  (cytosol)

48. XTP pyrophosphohydrolase, EC 3.6.1.19
   H2O + XTP → PPi + XMP  (cytosol)

49. 2'-Deoxyinosine-5'-triphosphate pyrophosphohydrolase, EC 3.6.1.19
   H2O + dITP → PPi + dIMP  (cytosol)

50. 2',3'-Cyclic AMP 3'-nucleotidohydrolase, EC 3.1.4.16
   H2O + 2',3'-Cyclic AMP → 3'-AMP  (cytosol)

51. 3'-Adenosine monophosphate phosphohydrolase, EC 3.1.3.6
   H2O + 3'-AMP → Phosphate + H+ + Adenosine  (cytosol)

52. 1-(5'-Phosphoribosyl)-5-amino-4-imidazolecarboxamide:pyrophosphate, EC 2.4.2.7
   PRPP + 5-Amino-4-imidazolecarboxyamide → PPi + AICAR  (cytosol)

53. 1-(5-Phosphoribosyl)-5-amino-4-carboxyimidazole:L-aspartate ligase, EC 6.3.2.6
   ATP + L-Aspartate + 5'-Phosphoribosyl-4-carboxy-5-aminoimidazole → ADP + Phosphate + 2 H+ + SAICAR  (cytosol)

54. 2',3'-Cyclic GMP 3'-nucleotidohydrolase, EC 3.1.4.16
   H2O + 2',3'-Cyclic GMP → Gp  (cytosol)

55. Guanosine 3'-phosphate phosphohydrolase, EC 3.1.3.6
   H2O + Gp → Phosphate + H+ + Guanosine  (cytosol)

56. 5-carboxyamino-1-(5-phospho-D-ribosyl)imidazole carboxymutase, EC 5.4.99.18
   5'-Phosphoribosyl-4-carboxy-5-aminoimidazole → H+ + 5-phosphoribosyl-5-carboxyaminoimidazole  (cytosol)

57. Ribonucleotide reductase: GDP, EC 1.17.4.1
   GDP + trdrd → H2O + dGDP + trdox  (cytosol)

58. dATP:pyruvate O2-phosphotransferase, EC 2.7.1.40
   Phosphoenolpyruvate + dGDP → Pyruvate + dGTP  (cytosol)

59. 2'-Deoxyguanosine 5'-triphosphate pyrophosphohydrolase, EC 3.6.1.19
   H2O + dGTP → PPi + dGMP  (cytosol)

60. 2'-Deoxyguanosine 5'-monophosphate phosphohydrolase, EC 3.1.3.5, 3.1.3.5
   H2O + dGMP → Phosphate + H+ + Deoxyguanosine  (cytosol)

61. dGTP triphosphohydrolase, EC 3.1.5.1
   H+ + Deoxyguanosine + Triphosphate → H2O + dGTP  (cytosol)

62. ATP:(d)GMP phosphotransferase, EC 2.7.4.12, 2.7.4.8
   ATP + dGMP ⇌ ADP + dGDP  (cytosol)

63. Ribonucleotide reductase: GTP, EC 1.17.4.2
   GTP + trdrd → H2O + dGTP + trdox  (cytosol)